L-histidine biosynthesis in candidate division MSBL1 archaeon SCGC-AAA259I14

Class: Amino-acid biosynthesis. Proteins placed by automatic annotation (unreviewed entries).

Sub-pathway: L-histidine from 5-phospho-alpha-D-ribose 1-diphosphate
Step 1 of 9: ATP phosphoribosyltransferase (EC 2.4.2.17). Genes: hisG (AKJ38_00145, A0A133UUE1)
  1-(5-phospho-beta-D-ribosyl)-ATP + diphosphate = 5-phospho-alpha-D-ribose 1-diphosphate + ATP [RHEA:18473]
Step 2 of 9: phosphoribosyl-ATP diphosphatase (EC 3.6.1.31). Genes: hisE (AKJ38_00120, A0A133UUI7)
  1-(5-phospho-beta-D-ribosyl)-ATP + H2O = 1-(5-phospho-beta-D-ribosyl)-5'-AMP + diphosphate + H(+) [RHEA:22828]
Step 3 of 9: phosphoribosyl-AMP cyclohydrolase (EC 3.5.4.19). Genes: hisI (AKJ38_00115, A0A133UUF9)
  1-(5-phospho-beta-D-ribosyl)-5'-AMP + H2O = 1-(5-phospho-beta-D-ribosyl)-5-[(5-phospho-beta-D-ribosylamino)methylideneamino]imidazole-4-carboxamide [RHEA:20049]
Step 4 of 9: 1-(5-phosphoribosyl)-5-[(5-phosphoribosylamino)methylideneamino]imidazole-4-carboxamide isomerase (EC 5.3.1.16). Genes: hisA (AKJ38_00140, A0A133UUE3)
  1-(5-phospho-beta-D-ribosyl)-5-[(5-phospho-beta-D-ribosylamino)methylideneamino]imidazole-4-carboxamide = 5-[(5-phospho-1-deoxy-D-ribulos-1-ylimino)methylamino]-1-(5-phospho-beta-D-ribosyl)imidazole-4-carboxamide [RHEA:15469]
Step 5 of 9: imidazole glycerol-phosphate synthase (EC 4.3.2.10). Genes: hisF (AKJ38_00130, A0A133UUJ8)
  5-[(5-phospho-1-deoxy-D-ribulos-1-ylimino)methylamino]-1-(5-phospho-beta-D-ribosyl)imidazole-4-carboxamide + L-glutamine = D-erythro-1-(imidazol-4-yl)glycerol 3-phosphate + 5-amino-1-(5-phospho-beta-D-ribosyl)imidazole-4-carboxamide + L-glutamate + H(+) [RHEA:24793]
Step 6 of 9: imidazoleglycerol-phosphate dehydratase (EC 4.2.1.19). Genes: hisB (AKJ38_00135, A0A133UUL6)
  D-erythro-1-(imidazol-4-yl)glycerol 3-phosphate = 3-(imidazol-4-yl)-2-oxopropyl phosphate + H2O [RHEA:11040]
Step 7 of 9: histidinol-phosphate transaminase (EC 2.6.1.9). Genes: hisC (AKJ38_00150, A0A133UUE4)
  L-histidinol phosphate + 2-oxoglutarate = 3-(imidazol-4-yl)-2-oxopropyl phosphate + L-glutamate [RHEA:23744]
Step 9 of 9: histidinol dehydrogenase (EC 1.1.1.23). Genes: hisD (AKJ38_00125, A0A133UUD8)
  L-histidinol + 2 NAD(+) + H2O = L-histidine + 2 NADH + 3 H(+) [RHEA:20641]
